Selenocysteinyl-tRNA(Sec) biosynthesis in Roseinatronobacter thiooxidans

Class: Aminoacyl-tRNA biosynthesis. Proteins placed by automatic annotation (unreviewed entries).

Sub-pathway: L-seryl-tRNA(Sec) from L-serine and tRNA(Sec)
Step 1 of 1: serine--tRNA ligase (EC 6.1.1.11). Genes: serS (LY56_00073, A0A2W7QKV2)
  tRNA(Ser) + L-serine + ATP = L-seryl-tRNA(Ser) + AMP + diphosphate + H(+) [RHEA:12292]
  tRNA(Sec) + L-serine + ATP = L-seryl-tRNA(Sec) + AMP + diphosphate + H(+) [RHEA:42580]
